Tetrahydrofolate interconversion in Mycoplasma putrefaciens KS1

Class: One-carbon metabolism. Proteins placed by automatic annotation (unreviewed entries).

Member: glycine hydroxymethyltransferase (EC 2.1.2.1). Genes: glyA (MPUT_0070, A0A7U4E9G6)
  (6R)-5,10-methylene-5,6,7,8-tetrahydrofolate + glycine + H2O = (6S)-5,6,7,8-tetrahydrofolate + L-serine [RHEA:15481]
Member: methenyltetrahydrofolate cyclohydrolase (EC 3.5.4.9); methylenetetrahydrofolate dehydrogenase (NADP(+)) (EC 1.5.1.5). Genes: folD (MPUT_0620, A0A7U3ZSZ0)
  (6R)-5,10-methenyltetrahydrofolate + H2O = (6R)-10-formyltetrahydrofolate + H(+) [RHEA:23700]
  (6R)-5,10-methylene-5,6,7,8-tetrahydrofolate + NADP(+) = (6R)-5,10-methenyltetrahydrofolate + NADPH [RHEA:22812]
